A/V-type ATP synthase in Bacteroides thetaiotaomicron VPI-5482

Genome GCF_000011065.1 (Bacteroidota); 5 of 8 orthologous groups present.

- NtpA, Archaeal/vacuolar-type H+-ATPase catalytic subunit A/Vma1 (COG1155; EC 7.1.2.2): BT_RS06555 (WP_010538526.1, 585 aa)
  ATP + H2O + 4 H(+)(in) = ADP + phosphate + 5 H(+)(out)
- NtpB, Archaeal/vacuolar-type H+-ATPase subunit B/Vma2 (COG1156; EC 7.1.2.2): BT_RS06550 (WP_008762991.1, 441 aa)
  ATP + H2O + 4 H(+)(in) = ADP + phosphate + 5 H(+)(out)
- NtpI, Archaeal/vacuolar-type H+-ATPase subunit I/STV1 (COG1269; EC 7.1.2.2): BT_RS06540 (WP_105100251.1, 607 aa)
  ATP + H2O + 4 H(+)(in) = ADP + phosphate + 5 H(+)(out)
- NtpE, Archaeal/vacuolar-type H+-ATPase subunit E/Vma4 (COG1390; EC 7.1.2.2): BT_RS06565 (WP_010538528.1, 196 aa)
  ATP + H2O + 4 H(+)(in) = ADP + phosphate + 5 H(+)(out)
- NtpD, Archaeal/vacuolar-type H+-ATPase subunit D/Vma8 (COG1394; EC 7.1.2.2): BT_RS06545 (WP_005681263.1, 201 aa)
  ATP + H2O + 4 H(+)(in) = ADP + phosphate + 5 H(+)(out)
Not found in this genome: NtpF (COG1436), NtpC (COG1527), NtpH (COG2811)
